Gut microbiome atlas model msp_0433: Butanoate metabolism
Organism: unclassified Lachnospiraceae (metagenomic species pangenome msp_0433)
11 reactions.
The model file names no subsystems; reactions are grouped by the subsystem or pathway that their identifiers have in BiGG, VMH, KEGG or MetaCyc, so a group may be only a fragment of its pathway.

1. butyraldehyde:NAD+ oxidoreductase (CoA-acetylating) (rxn00869), EC 1.2.1.10, 1.2.1.57
   NAD + CoA + Butanal => NADH + H+ + Butyryl-CoA  (cytosol)

2. Butanoyl-CoA:orthophosphate butanoyltransferase (rxn00871), EC 2.3.1.19
   Phosphate + H+ + Butyryl-CoA <=> CoA + Butanoylphosphate  (cytosol)

3. ATP:butyrate 1-phosphotransferase (rxn01236), EC 2.7.2.7
   ADP + Butanoylphosphate => ATP + H+ + Butyrate  (cytosol)

4. 4-Hydroxybutanoate:NAD+ oxidoreductase (rxn01201), EC 1.1.1.61
   NADH + H+ + 4-Oxobutanoate => NAD + 4-Hydroxybutanoate  (cytosol)

5. acetyl-CoA: 4-hydroxybutanoate CoA transferase (rxn03641), EC 2.8.3.-
   Acetyl-CoA + 4-Hydroxybutanoate <=> Acetate + 4-Hydroxybutyryl-CoA  (cytosol)

6. 4-hydroxybutyryl-CoA dehydratase (rxn03642), EC 4.2.1.120
   4-Hydroxybutyryl-CoA <=> H2O + 3-Butenoyl-CoA  (cytosol)

7. Vinylacetyl-CoA delta3-delta2-isomerase (rxn02171), EC 5.3.3.3
   3-Butenoyl-CoA <=> Crotonyl-CoA  (cytosol)

8. (S,S)-Butane-2,3-diol:NAD+ oxidoreductase (rxn01686), EC 1.1.1.76
   NADH + H+ + ACTN => NAD + (S,S)-2,3-Butanediol  (cytosol)

9. rxn02527, EC 1.1.1.-
   NADH + H+ + Butanal => NAD + n-Butanol  (cytosol)

10. rxn02528, EC 1.1.1.-
   NADPH + H+ + Butanal <=> NADP + n-Butanol  (cytosol)

11. 3-Butyn-1-al:NAD+ oxidoreductase (rxn03468), EC 1.2.1.3
   H2O + NAD + 3-Butyn-1-al => NADH + 2 H+ + 3-Butynoate  (cytosol)